A KEGG organism pathway
Organism: Crassostrea virginica (eastern oyster) (Eukaryotes > Animals > other Protostomes > Mollusks)
Genes are placed on KEGG's reference pathway by orthology. The organism may not use every step.

Reaction sequence 1:
Step 1: Acetyl-[acyl-carrier protein] + Malonyl-[acyl-carrier protein] => Acetoacetyl-[acp]. Acetyl-[acyl-carrier protein] + Malonyl-[acyl-carrier protein] <=> Acetoacetyl-[acp] + CO2 + Acyl-carrier protein (R04355, EC 2.3.1.179, 2.3.1.85). Catalysed by fatty acid synthase, animal type: 111118924, 111119570, 111121707; 3-oxoacyl-[acyl-carrier-protein] synthase II: 111133858.
Step 2: Acetoacetyl-[acp] <=> (3R)-3-Hydroxybutanoyl-[acyl-carrier protein]. (3R)-3-Hydroxybutanoyl-[acyl-carrier protein] + NADP+ <=> Acetoacetyl-[acp] + NADPH + H+ (R04533, EC 2.3.1.85). Catalysed by fatty acid synthase, animal type: 111118924, 111119570, 111121707.
Step 3: (3R)-3-Hydroxybutanoyl-[acyl-carrier protein] <=> But-2-enoyl-[acyl-carrier protein]. (3R)-3-Hydroxybutanoyl-[acyl-carrier protein] <=> But-2-enoyl-[acyl-carrier protein] + H2O (R04428, EC 2.3.1.85, 4.2.1.-). Catalysed by fatty acid synthase, animal type: 111118924, 111119570, 111121707; 3-hydroxyacyl-thioester dehydratase, animal type: 111128521.
Step 4: But-2-enoyl-[acyl-carrier protein] <=> Butyryl-[acp]. Butyryl-[acp] + NADP+ <=> But-2-enoyl-[acyl-carrier protein] + NADPH + H+ (R04430, EC 2.3.1.85, 1.3.1.-). Catalysed by fatty acid synthase, animal type: 111118924, 111119570, 111121707; mitochondrial enoyl-[acyl-carrier protein] reductase / trans-2-enoyl-CoA reductase: 111103990.
Step 5: Butyryl-[acp] + Malonyl-[acyl-carrier protein] => 3-Oxohexanoyl-[acp]. Butyryl-[acp] + Malonyl-[acyl-carrier protein] <=> 3-Oxohexanoyl-[acp] + CO2 + Acyl-carrier protein (R04952, EC 2.3.1.179, 2.3.1.85). Catalysed by fatty acid synthase, animal type: 111118924, 111119570, 111121707; 3-oxoacyl-[acyl-carrier-protein] synthase II: 111133858.
Step 6: 3-Oxohexanoyl-[acp] <=> (3R)-3-Hydroxyhexanoyl-[acyl-carrier protein]. (3R)-3-Hydroxyhexanoyl-[acyl-carrier protein] + NADP+ <=> 3-Oxohexanoyl-[acp] + NADPH + H+ (R04953, EC 2.3.1.85). Catalysed by fatty acid synthase, animal type: 111118924, 111119570, 111121707.
Step 7: (3R)-3-Hydroxyhexanoyl-[acyl-carrier protein] <=> trans-Hex-2-enoyl-[acp]. (3R)-3-Hydroxyhexanoyl-[acyl-carrier protein] <=> trans-Hex-2-enoyl-[acp] + H2O (R04954, EC 2.3.1.85, 4.2.1.-). Catalysed by fatty acid synthase, animal type: 111118924, 111119570, 111121707; 3-hydroxyacyl-thioester dehydratase, animal type: 111128521.
Step 8: trans-Hex-2-enoyl-[acp] <=> Hexanoyl-[acp]. Hexanoyl-[acp] + NADP+ <=> trans-Hex-2-enoyl-[acp] + NADPH + H+ (R04956, EC 2.3.1.85, 1.3.1.-). Catalysed by fatty acid synthase, animal type: 111118924, 111119570, 111121707; mitochondrial enoyl-[acyl-carrier protein] reductase / trans-2-enoyl-CoA reductase: 111103990.
Step 9: Hexanoyl-[acp] + Malonyl-[acyl-carrier protein] => 3-Oxooctanoyl-[acp]. Hexanoyl-[acp] + Malonyl-[acyl-carrier protein] <=> 3-Oxooctanoyl-[acp] + CO2 + Acyl-carrier protein (R04957, EC 2.3.1.179, 2.3.1.85). Catalysed by fatty acid synthase, animal type: 111118924, 111119570, 111121707; 3-oxoacyl-[acyl-carrier-protein] synthase II: 111133858.
Step 10: 3-Oxooctanoyl-[acp] <=> (3R)-3-Hydroxyoctanoyl-[acyl-carrier protein]. (3R)-3-Hydroxyoctanoyl-[acyl-carrier protein] + NADP+ <=> 3-Oxooctanoyl-[acp] + NADPH + H+ (R04536, EC 2.3.1.85). Catalysed by fatty acid synthase, animal type: 111118924, 111119570, 111121707.
Step 11: (3R)-3-Hydroxyoctanoyl-[acyl-carrier protein] <=> trans-Oct-2-enoyl-[acp]. (3R)-3-Hydroxyoctanoyl-[acyl-carrier protein] <=> trans-Oct-2-enoyl-[acp] + H2O (R04537, EC 2.3.1.85, 4.2.1.-). Catalysed by fatty acid synthase, animal type: 111118924, 111119570, 111121707; 3-hydroxyacyl-thioester dehydratase, animal type: 111128521.
Step 12: trans-Oct-2-enoyl-[acp] <=> Octanoyl-[acp]. Octanoyl-[acp] + NADP+ <=> trans-Oct-2-enoyl-[acp] + NADPH + H+ (R04959, EC 2.3.1.85, 1.3.1.-). Catalysed by fatty acid synthase, animal type: 111118924, 111119570, 111121707; mitochondrial enoyl-[acyl-carrier protein] reductase / trans-2-enoyl-CoA reductase: 111103990.
Step 13: Octanoyl-[acp] + Malonyl-[acyl-carrier protein] => 3-Oxodecanoyl-[acp]. Octanoyl-[acp] + Malonyl-[acyl-carrier protein] <=> 3-Oxodecanoyl-[acp] + CO2 + Acyl-carrier protein (R04960, EC 2.3.1.179, 2.3.1.85). Catalysed by fatty acid synthase, animal type: 111118924, 111119570, 111121707; 3-oxoacyl-[acyl-carrier-protein] synthase II: 111133858.
Step 14: 3-Oxodecanoyl-[acp] <=> (3R)-3-Hydroxydecanoyl-[acyl-carrier protein]. (3R)-3-Hydroxydecanoyl-[acyl-carrier protein] + NADP+ <=> 3-Oxodecanoyl-[acp] + NADPH (R04534, EC 2.3.1.85). Catalysed by fatty acid synthase, animal type: 111118924, 111119570, 111121707.
Step 15: (3R)-3-Hydroxydecanoyl-[acyl-carrier protein] <=> trans-Dec-2-enoyl-[acp]. (3R)-3-Hydroxydecanoyl-[acyl-carrier protein] <=> trans-Dec-2-enoyl-[acp] + H2O (R04535, EC 2.3.1.85, 4.2.1.-). Catalysed by fatty acid synthase, animal type: 111118924, 111119570, 111121707; 3-hydroxyacyl-thioester dehydratase, animal type: 111128521.
Step 16: trans-Dec-2-enoyl-[acp] <=> Decanoyl-[acp]. Decanoyl-[acp] + NADP+ <=> trans-Dec-2-enoyl-[acp] + NADPH + H+ (R04962, EC 2.3.1.85, 1.3.1.-). Catalysed by fatty acid synthase, animal type: 111118924, 111119570, 111121707; mitochondrial enoyl-[acyl-carrier protein] reductase / trans-2-enoyl-CoA reductase: 111103990.
Step 17: Decanoyl-[acp] + Malonyl-[acyl-carrier protein] => 3-Oxododecanoyl-[acp]. Decanoyl-[acp] + Malonyl-[acyl-carrier protein] <=> 3-Oxododecanoyl-[acp] + CO2 + Acyl-carrier protein (R04963, EC 2.3.1.179, 2.3.1.85). Catalysed by fatty acid synthase, animal type: 111118924, 111119570, 111121707; 3-oxoacyl-[acyl-carrier-protein] synthase II: 111133858.
Step 18: 3-Oxododecanoyl-[acp] <=> (3R)-3-Hydroxydodecanoyl-[acyl-carrier protein]. (3R)-3-Hydroxydodecanoyl-[acyl-carrier protein] + NADP+ <=> 3-Oxododecanoyl-[acp] + NADPH + H+ (R04964, EC 2.3.1.85). Catalysed by fatty acid synthase, animal type: 111118924, 111119570, 111121707.
Step 19: (3R)-3-Hydroxydodecanoyl-[acyl-carrier protein] <=> trans-Dodec-2-enoyl-[acp]. (3R)-3-Hydroxydodecanoyl-[acyl-carrier protein] <=> trans-Dodec-2-enoyl-[acp] + H2O (R04965, EC 2.3.1.85, 4.2.1.-). Catalysed by fatty acid synthase, animal type: 111118924, 111119570, 111121707; 3-hydroxyacyl-thioester dehydratase, animal type: 111128521.
Step 20: trans-Dodec-2-enoyl-[acp] <=> Dodecanoyl-[acyl-carrier protein]. Dodecanoyl-[acyl-carrier protein] + NADP+ <=> trans-Dodec-2-enoyl-[acp] + NADPH + H+ (R04725, EC 2.3.1.85, 1.3.1.-). Catalysed by fatty acid synthase, animal type: 111118924, 111119570, 111121707; mitochondrial enoyl-[acyl-carrier protein] reductase / trans-2-enoyl-CoA reductase: 111103990.
Step 21: Dodecanoyl-[acyl-carrier protein] + Malonyl-[acyl-carrier protein] => 3-Oxotetradecanoyl-[acp]. Dodecanoyl-[acyl-carrier protein] + Malonyl-[acyl-carrier protein] <=> 3-Oxotetradecanoyl-[acp] + CO2 + Acyl-carrier protein (R04726, EC 2.3.1.179, 2.3.1.85). Catalysed by fatty acid synthase, animal type: 111118924, 111119570, 111121707; 3-oxoacyl-[acyl-carrier-protein] synthase II: 111133858.
Step 22: 3-Oxotetradecanoyl-[acp] <=> (3R)-3-Hydroxytetradecanoyl-[acyl-carrier protein]. (3R)-3-Hydroxytetradecanoyl-[acyl-carrier protein] + NADP+ <=> 3-Oxotetradecanoyl-[acp] + NADPH + H+ (R04566, EC 2.3.1.85). Catalysed by fatty acid synthase, animal type: 111118924, 111119570, 111121707.
Step 23: (3R)-3-Hydroxytetradecanoyl-[acyl-carrier protein] <=> trans-Tetradec-2-enoyl-[acp]. (3R)-3-Hydroxytetradecanoyl-[acyl-carrier protein] <=> trans-Tetradec-2-enoyl-[acp] + H2O (R04568, EC 2.3.1.85, 4.2.1.-). Catalysed by fatty acid synthase, animal type: 111118924, 111119570, 111121707; 3-hydroxyacyl-thioester dehydratase, animal type: 111128521.
Step 24: trans-Tetradec-2-enoyl-[acp] <=> Tetradecanoyl-[acp]. Tetradecanoyl-[acp] + NADP+ <=> trans-Tetradec-2-enoyl-[acp] + NADPH + H+ (R04967, EC 2.3.1.85, 1.3.1.-). Catalysed by fatty acid synthase, animal type: 111118924, 111119570, 111121707; mitochondrial enoyl-[acyl-carrier protein] reductase / trans-2-enoyl-CoA reductase: 111103990.
Step 25: Tetradecanoyl-[acp] + Malonyl-[acyl-carrier protein] => 3-Oxohexadecanoyl-[acp]. Tetradecanoyl-[acp] + Malonyl-[acyl-carrier protein] <=> 3-Oxohexadecanoyl-[acp] + CO2 + Acyl-carrier protein (R04968, EC 2.3.1.179, 2.3.1.85). Catalysed by fatty acid synthase, animal type: 111118924, 111119570, 111121707; 3-oxoacyl-[acyl-carrier-protein] synthase II: 111133858.
Step 26: 3-Oxohexadecanoyl-[acp] <=> (3R)-3-Hydroxypalmitoyl-[acyl-carrier protein]. (3R)-3-Hydroxypalmitoyl-[acyl-carrier protein] + NADP+ <=> 3-Oxohexadecanoyl-[acp] + NADPH + H+ (R04543, EC 2.3.1.85). Catalysed by fatty acid synthase, animal type: 111118924, 111119570, 111121707.
Step 27: (3R)-3-Hydroxypalmitoyl-[acyl-carrier protein] <=> trans-Hexadec-2-enoyl-[acp]. (3R)-3-Hydroxypalmitoyl-[acyl-carrier protein] <=> trans-Hexadec-2-enoyl-[acp] + H2O (R04544, EC 2.3.1.85, 4.2.1.-). Catalysed by fatty acid synthase, animal type: 111118924, 111119570, 111121707; 3-hydroxyacyl-thioester dehydratase, animal type: 111128521.
Step 28: trans-Hexadec-2-enoyl-[acp] <=> Hexadecanoyl-[acp]. Hexadecanoyl-[acp] + NADP+ <=> trans-Hexadec-2-enoyl-[acp] + NADPH + H+ (R04970, EC 2.3.1.85, 1.3.1.-). Catalysed by fatty acid synthase, animal type: 111118924, 111119570, 111121707; mitochondrial enoyl-[acyl-carrier protein] reductase / trans-2-enoyl-CoA reductase: 111103990.

Reaction sequence 2:
Step 1: Acetyl-CoA <=> Malonyl-CoA. ATP + Acetyl-CoA + HCO3- <=> ADP + Orthophosphate + Malonyl-CoA (R00742, EC 6.4.1.2). Catalysed by acetyl-CoA carboxylase / biotin carboxylase 1: 111099995, 111100523.
Step 2: Malonyl-CoA => Malonyl-[acyl-carrier protein]. Malonyl-CoA + Acyl-carrier protein <=> CoA + Malonyl-[acyl-carrier protein] (R01626, EC 2.3.1.39, 2.3.1.85). Catalysed by [acyl-carrier-protein] S-malonyltransferase: 111135547; fatty acid synthase, animal type: 111118924, 111119570, 111121707.
Step 3: From the substrate of step 1: Acetyl-CoA => Acetyl-[acyl-carrier protein]. Acetyl-CoA + Acyl-carrier protein <=> CoA + Acetyl-[acyl-carrier protein] (R01624, EC 2.3.1.85). Catalysed by fatty acid synthase, animal type: 111118924, 111119570, 111121707.
Step 4: Acetyl-[acyl-carrier protein] + Malonyl-[acyl-carrier protein] => Acetoacetyl-[acp]. Reaction R04355 (111118924, 111119570, 111121707, 111133858), as in step 1 of reaction sequence 1.

Further reactions:
  Hexadecanoic acid => Palmitoyl-CoA. ATP + Hexadecanoic acid + CoA <=> AMP + Palmitoyl-CoA + Diphosphate (R01280, EC 6.2.1.3). Catalysed by long-chain-fatty-acid---CoA ligase: 111121658, 111121884, 111122309, 111123081, 111123467, 111123515, 111135553; long-chain-fatty-acid---CoA ligase: 111129333.
  Acyl-[acyl-carrier protein] + Malonyl-[acyl-carrier protein] => 3-Oxoacyl-[acyl-carrier protein]. Acyl-[acyl-carrier protein] + Malonyl-[acyl-carrier protein] <=> 3-Oxoacyl-[acyl-carrier protein] + CO2 + Acyl-carrier protein (R02768, EC 2.3.1.179). Catalysed by 3-oxoacyl-[acyl-carrier-protein] synthase II: 111133858.
  (3R)-3-Hydroxyacyl-[acyl-carrier protein] <=> trans-2,3-Dehydroacyl-[acyl-carrier protein]. (3R)-3-Hydroxyacyl-[acyl-carrier protein] <=> trans-2,3-Dehydroacyl-[acyl-carrier protein] + H2O (R10208, EC 4.2.1.-). Catalysed by 3-hydroxyacyl-thioester dehydratase, animal type: 111128521.
  trans-2,3-Dehydroacyl-[acyl-carrier protein] <=> Acyl-[acyl-carrier protein]. Acyl-[acyl-carrier protein] + NADP+ <=> trans-2,3-Dehydroacyl-[acyl-carrier protein] + NADPH + H+ (R01404, EC 1.3.1.-). Catalysed by fatty acid synthase, animal type: 111118924, 111119570, 111121707; mitochondrial enoyl-[acyl-carrier protein] reductase / trans-2-enoyl-CoA reductase: 111103990.
  Hexadecanoyl-[acp] + Malonyl-[acyl-carrier protein] => 3-Oxostearoyl-[acp]. Hexadecanoyl-[acp] + Malonyl-[acyl-carrier protein] <=> 3-Oxostearoyl-[acp] + Acyl-carrier protein + CO2 (R07762, EC 2.3.1.179). Catalysed by 3-oxoacyl-[acyl-carrier-protein] synthase II: 111133858.
  Octanoyl-[acp] => Octanoic acid. Octanoyl-[acp] + H2O <=> Acyl-carrier protein + Octanoic acid (R08157, EC 3.1.2.21). Catalysed by medium-chain acyl-[acyl-carrier-protein] hydrolase: 111124570.
  Decanoyl-[acp] => Decanoic acid. Decanoyl-[acp] + H2O <=> Acyl-carrier protein + Decanoic acid (R08158, EC 3.1.2.21). Catalysed by medium-chain acyl-[acyl-carrier-protein] hydrolase: 111124570.
  Dodecanoyl-[acyl-carrier protein] => Dodecanoic acid. Dodecanoyl-[acyl-carrier protein] + H2O <=> Acyl-carrier protein + Dodecanoic acid (R04014, EC 3.1.2.21). Catalysed by medium-chain acyl-[acyl-carrier-protein] hydrolase: 111124570.
  Tetradecanoyl-[acp] => Tetradecanoic acid. Tetradecanoyl-[acp] + H2O <=> Acyl-carrier protein + Tetradecanoic acid (R08159, EC 3.1.2.14). Catalysed by fatty acid synthase, animal type: 111118924, 111119570, 111121707.
  Hexadecanoyl-[acp] => Hexadecanoic acid. Hexadecanoyl-[acp] + H2O <=> Acyl-carrier protein + Hexadecanoic acid (R01706, EC 2.3.1.85). Catalysed by fatty acid synthase, animal type: 111118924, 111119570, 111121707.
  Malonyl-CoA + Acetyl-CoA => Long-chain fatty acid. Acetyl-CoA + n Malonyl-CoA + 2n NADPH + 2n H+ <=> Long-chain fatty acid + n CO2 + 2n NADP+ + (n+1) CoA + n H2O (R05188, EC 2.3.1.85). Catalysed by fatty acid synthase, animal type: 111118924, 111119570, 111121707.
  Long-chain fatty acid => Long-chain acyl-CoA. ATP + Long-chain fatty acid + CoA <=> AMP + Diphosphate + Long-chain acyl-CoA (R00390, EC 6.2.1.3). Catalysed by long-chain-fatty-acid---CoA ligase: 111121658, 111121884, 111122309, 111123081, 111123467, 111123515, 111135553; long-chain-fatty-acid---CoA ligase: 111129333.
  Malonate => Malonyl-CoA. ATP + Malonate + CoA <=> AMP + Diphosphate + Malonyl-CoA (R12300, EC 6.2.1.76, 6.2.1.-). Catalysed by malonyl-CoA/methylmalonyl-CoA synthetase: 111099175.
  Long-chain acyl-[acyl-carrier protein] => Long-chain fatty acid. Long-chain acyl-[acyl-carrier protein] + H2O <=> Acyl-carrier protein + Long-chain fatty acid (R12329, EC 3.1.2.21). Catalysed by medium-chain acyl-[acyl-carrier-protein] hydrolase: 111124570.

Other genes on the map:
  111121087: acyl carrier protein, mitochondrial-like [K03955]
  111123213: estradiol 17-beta-dehydrogenase 8-like [K13370; EC 1.1.1.62, 1.1.1.239]
  111125936: estradiol 17-beta-dehydrogenase 8-like [K13370; EC 1.1.1.62, 1.1.1.239]

This pathway is Fatty acid biosynthesis - Crassostrea virginica (eastern oyster).
KEGG pathway cvn00061
Class: Metabolism > Lipid metabolism

Modules complete in this genome:
  beta-Oxidation, acyl-CoA synthesis (M00086)
  Fatty acid biosynthesis, initiation (M00082)
  Fatty acid biosynthesis, elongation (M00083)
